Organism: Rattus norvegicus

Receptors in cell-cell communication lists:
- Ackr1: listed by ConnectomeDB2025; inferred from the human pair; PMID 13679391, 15358176, 17416748

Ligand: Ccl2
Protein name: C-C motif chemokine 2